Pyridoxal 5'-phosphate biosynthesis in Planobispora rosea

Class: Cofactor biosynthesis. Proteins placed by automatic annotation (unreviewed entries).

Member: pyridoxal 5'-phosphate synthase (glutamine hydrolyzing) (EC 4.3.3.6). Genes: pdxS (Pro02_39940, A0A8J3RYZ2)
  aldehydo-D-ribose 5-phosphate + D-glyceraldehyde 3-phosphate + L-glutamine = pyridoxal 5'-phosphate + L-glutamate + phosphate + 3 H2O + H(+) [RHEA:31507]
Member: pyridoxal 5'-phosphate synthase (glutamine hydrolyzing) (EC 4.3.3.6); glutaminase (EC 3.5.1.2). Genes: pdxT (Pro02_39920, A0A8J3S5X5)
  aldehydo-D-ribose 5-phosphate + D-glyceraldehyde 3-phosphate + L-glutamine = pyridoxal 5'-phosphate + L-glutamate + phosphate + 3 H2O + H(+) [RHEA:31507]
  L-glutamine + H2O = L-glutamate + NH4(+) [RHEA:15889]
